D-alanine biosynthesis in Streptomyces alboniger

Class: Amino-acid biosynthesis. Proteins placed by automatic annotation (unreviewed entries).

Sub-pathway: D-alanine from L-alanine
Step 1 of 1: alanine racemase (EC 5.1.1.1). Genes: alr (CP975_21195, A0A5J6HMI9)
  L-alanine = D-alanine [RHEA:20249]
